MapMan bin: RNA processing > RNA modification > mRNA methylation > N6-methyladenosine demethylation
Species: Trochodendron aralioides
Database: MapMan bin assignment (PLAZA 5.0)
Identifier: 16.5.8.3
Parent bin: RNA processing > RNA modification > mRNA methylation
Child terms with annotated genes: RNA processing > RNA modification > mRNA methylation > N6-methyladenosine demethylation > demethylase (ALKBH9) (7); RNA processing > RNA modification > mRNA methylation > N6-methyladenosine demethylation > demethylase (ALKBH10) (1)

RNA processing > RNA modification > mRNA methylation > N6-methyladenosine demethylation > demethylase (ALKBH9) (7):
TAR628G0178, TAR365G1259, TAR365G0855, TAR628G0515, TAR628G1682, TAR628G1586, TAR636G1209

RNA processing > RNA modification > mRNA methylation > N6-methyladenosine demethylation > demethylase (ALKBH10) (1):
TAR365G1254
